Organism: Youngiibacter fragilis 232.1. Proteins placed by automatic annotation (unreviewed entries).

Sub-pathway: acetyl-CoA from acetate
Step 1 of 2: acetate kinase (EC 2.7.2.1). Genes: ackA (T472_0216930, V7I383), ackA (T472_0215655, V7I3D6), ackA (T472_0203440, V7IAZ6)
  acetate + ATP = acetyl phosphate + ADP [RHEA:11352]

Pathway: acetyl-CoA biosynthesis (metabolic intermediate biosynthesis) in Youngiibacter fragilis 232.1.
